MapMan bin: Vesicle trafficking > retrograde trafficking > Coat protein I (COPI) coatomer machinery > coat protein complex > cargo adaptor F-subcomplex > subunit zeta
Species: Glycine max
Database: MapMan bin assignment (MapMan store resource 533)
Identifier: 22.2.1.1.4.4
Parent bin: Vesicle trafficking > retrograde trafficking > Coat protein I (COPI) coatomer machinery > coat protein complex > cargo adaptor F-subcomplex

Genes assigned to this bin (5):
- LOC100817023 (coatomer subunit zeta-2)
- LOC100527022 (uncharacterized LOC100527022)
- LOC100775726 (coatomer subunit zeta-1)
- COPZ2 (nonclathrin coat protein zeta2-COP)
- COPZ1 (nonclathrin coat protein zeta1-COP)
